Pathway: alpha-Linolenic acid metabolism - Mycolicibacterium diernhoferi
KEGG pathway mdf00592
Organism: Mycolicibacterium diernhoferi (Prokaryotes > Bacteria > Actinomycetota > Mycolicibacterium)
The steps and any description are KEGG's general ones. This genome's genes are matched to them by orthology.
Class: Metabolism > Lipid metabolism

Reactions:
OPC8-CoA => trans-2-Enoyl-OPC8-CoA. OPC8-CoA + FAD <=> trans-2-Enoyl-OPC8-CoA + FADH2 (R07888, EC 1.3.3.6). Catalysed by acyl-CoA oxidase: K0O62_18715.
3-Oxo-OPC8-CoA => OPC6-CoA. OPC6-CoA + Acetyl-CoA <=> CoA + 3-Oxo-OPC8-CoA (R07891, EC 2.3.1.16). Catalysed by acetyl-CoA acyltransferase: K0O62_05555, K0O62_13075, K0O62_20620, K0O62_22215, K0O62_22860, K0O62_25755, K0O62_25830.
OPC6-CoA => trans-2-Enoyl-OPC6-CoA. OPC6-CoA + FAD <=> trans-2-Enoyl-OPC6-CoA + FADH2 (R07892, EC 1.3.3.6). Catalysed by acyl-CoA oxidase: K0O62_18715.
3-Oxo-OPC6-CoA => OPC4-CoA. OPC4-CoA + Acetyl-CoA <=> CoA + 3-Oxo-OPC6-CoA (R07895, EC 2.3.1.16). Catalysed by acetyl-CoA acyltransferase: K0O62_05555, K0O62_13075, K0O62_20620, K0O62_22215, K0O62_22860, K0O62_25755, K0O62_25830.
OPC4-CoA => trans-2-Enoyl-OPC4-CoA. OPC4-CoA + FAD <=> trans-2-Enoyl-OPC4-CoA + FADH2 (R07896, EC 1.3.3.6). Catalysed by acyl-CoA oxidase: K0O62_18715.
3-Oxo-OPC4-CoA => (+)-7-Isojasmonic acid CoA. (+)-7-Isojasmonic acid CoA + Acetyl-CoA <=> CoA + 3-Oxo-OPC4-CoA (R07899, EC 2.3.1.16). Catalysed by acetyl-CoA acyltransferase: K0O62_05555, K0O62_13075, K0O62_20620, K0O62_22215, K0O62_22860, K0O62_25755, K0O62_25830.
